Organism: Saccharum spontaneum
Source: MapMan bin assignment (PLAZA 5.0)

Genes assigned to this bin (31):
Sspon.01G0015360-1A, Sspon.01G0015360-2B, Sspon.01G0015360-3C, Sspon.01G0015360-4D, Sspon.03G0024660-1A, Sspon.03G0024660-2B, Sspon.03G0029870-1B, Sspon.04G0005660-1A, Sspon.04G0005660-1P, Sspon.04G0005660-2B, Sspon.04G0005660-3C, Sspon.04G0012990-2B, Sspon.04G0026460-1B, Sspon.05G0017410-1A, Sspon.05G0017410-2B, Sspon.05G0017410-3C, Sspon.05G0017410-4D, Sspon.06G0013260-1A, Sspon.06G0013260-1P, Sspon.06G0013260-2B, Sspon.06G0013260-3C, Sspon.06G0013260-4D, Sspon.07G0005800-1A, Sspon.07G0005800-1P, Sspon.07G0005800-2C,
Sspon.07G0005800-3D, Sspon.07G0005840-1A, Sspon.07G0005840-1P, Sspon.08G0004980-1A, Sspon.08G0004980-2B, Sspon.08G0004980-3C

MapMan bin: Vesicle trafficking > endocytic trafficking > ubiquitylated cargo adaptation > ubiquitin adaptor protein (TOL)
Identifier: 22.4.3.1
Parent bin: Vesicle trafficking > endocytic trafficking > ubiquitylated cargo adaptation
